Organism: Setaria italica
Source: MapMan bin assignment (PLAZA 5.0)

Genes assigned to this bin (1):
- Seita.7G226000

MapMan bin: RNA processing > organelle machinery > RNA modification > C-to-U RNA editing > PPR-type RNA editing factor activities > RNA editing factor (AEF1)
Identifier: 16.11.3.3.4.43
Parent bin: RNA processing > organelle machinery > RNA modification > C-to-U RNA editing > PPR-type RNA editing factor activities
